Pathway: Cell cycle - yeast - Naumovozyma dairenensis
KEGG pathway ndi04111
Organism: Naumovozyma dairenensis (Eukaryotes > Fungi > Ascomycetes > Saccharomycetes)
Projected from a reference pathway through KEGG orthologs, so not all of it need apply to this organism.
Class: Cellular Processes > Cell growth and death

Mitotic cell cycle progression is accomplished through a reproducible sequence of events, DNA replication (S phase) and mitosis (M phase) separated temporally by gaps (G1 and G2 phases). G1, S, and G2 phases are collectively known as interphase. In yeast Cdc28 is the catalytic subunit of the cyclin-dependent kinase (CDK). At G1 phase Cdc28 associates with G1-cyclins Cln1 to Cln3, while B-type cyclins Clb1 to Clb6 regulate Cdc28 during S, G2, and M phases. Cln3/Cdc28 activity is required for cells to pass through 'start', the commitment point in G1. When Cln3/Cdc28 accumulates more than a certain threshold, SBF (Swi4/Swi6) and MBF (Mbp1/Swi6) are activated, promoting transcription of Cln1, Cln2, and other genes required for S-phase progression. Cln1 and Cln2 interacting with Cdc28 promote activation of B-type cyclin associated CDK, which drives DNA replication and entry into mitosis. Specifically, Cdc28 association with Clb2 and Clb1 promotes entry into mitosis. Cells suffering from DNA damage, spindle misorientation, or spindle assembly defect do not undergo the metaphase-anaphase transition for chromosome segregation and fail to exit from mitosis. The spindle assembly checkpoint activates Mad2, which in turn prevents chromosome segregation by inhibiting degradation of the securin Pds1. Moreover, Pds1 is phosphorylated and stabilized in response to DNA damage in a Chk1-dependent manner. The spindle checkpoint is also involved in the Cdc14 release from the nucleolus. Cdc14 dephosphorylates Swi5, Sic1, and Cdh1, leading to inhibition of Cdc28 and degradation of cyclin required for mitotic exit.

Interactions and regulation (reference wiring, genes placed by orthology):
* NDAI0A06620 activates NDAI0I01220 by phosphorylation.
* NDAI0I01220 dissociates from the complex of NDAI0C02330 + NDAI0I01520.
* The complex of NDAI0C02330 + NDAI0I01520 activates the complex of NDAI0C02330 + NDAI0I01520 + NDAI0F00920.
* The complex of NDAI0C02330 + NDAI0I01520 + NDAI0F00920 inhibits the complex of NDAI0F03300 group (NDAI0F03300, NDAI0G02600, NDAI0E04040, NDAI0J01270, NDAI0E01100, NDAI0C00160, NDAI0C03350, NDAI0B02570, NDAI0I03220, NDAI0A06520, NDAI0H00890) + NDAI0I01520.
* The complex of NDAI0F03300 group + NDAI0I01520 inhibits NDAI0J01350 and NDAI0J01850 by ubiquitination.
* NDAI0J01350 inhibits NDAI0G01210.
* NDAI0G01210 inhibits the complex of NDAI0G05630 + NDAI0G03320 + NDAI0A08210 + NDAI0G01970.
* NDAI0G01210 activates NDAI0C05880.
* NDAI0C05880 inhibits the complex of NDAI0B01910/NDAI0B02680 + NDAI0H02460/NDAI0A02190/NDAI0A02950.
* The complex of NDAI0B01910/NDAI0B02680 + NDAI0H02460/NDAI0A02190/NDAI0A02950 activates NDAI0G05620 by dephosphorylation.
* NDAI0G05620 inhibits NDAI0B04610/NDAI0G05910.
* NDAI0B04610/NDAI0G05910 activates NDAI0J01850 and NDAI0C06620 by dephosphorylation.
* NDAI0C06620 inhibits the complex of NDAI0C05340 + NDAI0A04660/NDAI0G01110.
* The complex of NDAI0F01710 + NDAI0I01860 + NDAI0A08830 binds NDAI0B02290.
* The complex of NDAI0F01710 + NDAI0I01860 + NDAI0A08830 activates NDAI0A06590.
* NDAI0B02290 activates NDAI0A06590.
* NDAI0B01280/NDAI0C00510 induces expression of NDAI0E03720/NDAI0H01130.
* NDAI0B01280/NDAI0C00510 binds NDAI0C00850.
* NDAI0C00850 represses expression of NDAI0E03720/NDAI0H01130.
* NDAI0B02900/NDAI0D04050 activates NDAI0B00160 by phosphorylation.
* NDAI0B00160 inhibits the complex of NDAI0C05340 + NDAI0F01150.
* The complex of NDAI0C05340 + NDAI0F01150 inhibits NDAI0C06620 and NDAI0F00370 by phosphorylation.
* The complex of NDAI0C05340 + NDAI0F01150 activates NDAI0A00600 by phosphorylation.
* NDAI0F00370 inhibits the complex of NDAI0A00600 + NDAI0A01530 and the complex of NDAI0A00600 + NDAI0D04430.
* The complex of NDAI0A00600 + NDAI0A01530 induces expression of NDAI0F01150.
* The complex of NDAI0A00600 + NDAI0A01530 represses expression of NDAI0C00850.
* The complex of NDAI0A00600 + NDAI0D04430 induces expression of NDAI0A04670.
* NDAI0C06620 inhibits the complex of NDAI0C05340 + NDAI0A04670.
* The complex of NDAI0C05340 + NDAI0A04670 activates NDAI0B00460 by phosphorylation.
* NDAI0B00460 binds NDAI0D03050 group (NDAI0D03050, NDAI0J02740, NDAI0A07430, NDAI0C02450, NDAI0J00410, NDAI0C00190, NDAI0B04350).
* NDAI0D03050 group binds NDAI0I01980 group (NDAI0I01980, NDAI0C05450, NDAI0G03550, NDAI0B02970, NDAI0G00370, NDAI0I02820).
* NDAI0I01980 group binds NDAI0G04740.
* NDAI0G04740 binds NDAI0B00460.
* The complex of NDAI0C04420/NDAI0A02230/NDAI0G03860 + NDAI0G03310 inhibits NDAI0C06620, NDAI0B00160 and NDAI0B00460 by ubiquitination.
* The complex of NDAI0C04420/NDAI0A02230/NDAI0G03860 + NDAI0D00560 inhibits NDAI0F01150 by ubiquitination.
* The complex of NDAI0D02140 + NDAI0F00920 activates NDAI0I01520 by phosphorylation.
* NDAI0F00920 activates the complex of NDAI0C02330 + NDAI0I01520 + NDAI0F00920.
* The complex of NDAI0F04310 + NDAI0A06590 activates NDAI0C04870, NDAI0A00140, NDAI0E02110 and NDAI0B04700 by phosphorylation.
* NDAI0B04700 activates NDAI0J01350 by phosphorylation.
* NDAI0C04870 activates NDAI0E02110.
* NDAI0C04870 indirectly activates NDAI0B04700.
* NDAI0E02110 activates NDAI0B03190 by phosphorylation.
* NDAI0B03190 inhibits NDAI0G04240, NDAI0A05100 and NDAI0K02350.
* NDAI0A00140 activates NDAI0E02110.
* The complex of NDAI0C05340 + NDAI0E03720/NDAI0H01130 activates NDAI0A00600 by phosphorylation.
* The complex of NDAI0C05340 + NDAI0E03720/NDAI0H01130 acts indirectly on the complex of NDAI0E03170 + NDAI0A06050/NDAI0A02270/NDAI0A03030.
* The complex of NDAI0C05340 + NDAI0E03720/NDAI0H01130 inhibits NDAI0F00370 by phosphorylation.
* The complex of NDAI0I01520 + NDAI0F03300 group inhibits NDAI0A04670 by ubiquitination.
* NDAI0G03150 activates the complex of NDAI0C05340 + NDAI0A04660/NDAI0G01110 by phosphorylation.
* NDAI0B01350 activates NDAI0C05340 by dephosphorylation.
* NDAI0A06600 binds NDAI0C05340.
* NDAI0C02680 inhibits the complex of NDAI0B01180 + NDAI0G04670 by phosphorylation.
* The complex of NDAI0B01180 + NDAI0G04670 inhibits NDAI0D03040.
* NDAI0D03040 activates NDAI0G03030.
* NDAI0G03030 activates NDAI0A04760/NDAI0G01280 by phosphorylation.
* NDAI0H02550 activates NDAI0D03040.
* NDAI0D02550 inhibits NDAI0E03170.
* NDAI0D02550 is linked to Orthophosphate (relation type not given).
* NDAI0B02580 binds NDAI0I01980 group.
* The complex of NDAI0A05540/NDAI0A07550 + NDAI0A06470 activates NDAI0I01980 group by phosphorylation.
* The complex of NDAI0C04420/NDAI0A02230/NDAI0G03860 + NDAI0A02610 inhibits NDAI0B00400 by ubiquitination.
* NDAI0B00400 inhibits the complex of NDAI0C05340 + NDAI0A04660/NDAI0G01110 by phosphorylation.
* The complex of NDAI0D02750 + NDAI0A06610 inhibits NDAI0B00400 by phosphorylation.
* NDAI0A00660 inhibits NDAI0B00400 by phosphorylation.
* The complex of NDAI0F03300 group + NDAI0J01850 inhibits NDAI0C02680 and NDAI0A04660/NDAI0G01110 by ubiquitination.
* NDAI0C02680 inhibits NDAI0B00400 by phosphorylation.
* NDAI0J01380 inhibits NDAI0G05620.
* The complex of NDAI0A04760/NDAI0G01280 + NDAI0B03650 activates NDAI0B04610/NDAI0G05910 by phosphorylation.

Genes:
* NDAI0E03720 (NDAI_0E03720): hypothetical protein [K06646]
* NDAI0H01130 (NDAI_0H01130): hypothetical protein [K06646]
* NDAI0C05340 (NDAI_0C05340): hypothetical protein [K04563; EC 2.7.11.22]
* NDAI0A01530 (NDAI_0A01530): hypothetical protein [K06649]
* NDAI0A00600 (NDAI_0A00600): hypothetical protein [K06648]
* NDAI0F01150 (NDAI_0F01150): hypothetical protein [K06650]
* NDAI0C06620 (NDAI_0C06620): hypothetical protein [K03085]
* NDAI0D04430 (NDAI_0D04430): hypothetical protein [K06647]
* NDAI0A04670 (NDAI_0A04670): hypothetical protein [K06651]
* NDAI0B00460 (NDAI_0B00460): hypothetical protein [K02213]
* NDAI0D03050 (NDAI_0D03050): hypothetical protein [K02603]
* NDAI0J02740 (NDAI_0J02740): hypothetical protein [K02603]
* NDAI0A07430 (NDAI_0A07430): hypothetical protein [K02604]
* NDAI0C02450 (NDAI_0C02450): hypothetical protein [K02605]
* NDAI0J00410 (NDAI_0J00410): hypothetical protein [K02606]
* NDAI0C00190 (NDAI_0C00190): hypothetical protein [K02607]
* NDAI0B04350 (NDAI_0B04350): hypothetical protein [K02608]
* NDAI0B02970 (NDAI_0B02970): hypothetical protein [K02540; EC 5.6.2.3]
* NDAI0G00370 (NDAI_0G00370): hypothetical protein [K02541; EC 5.6.2.3]
* NDAI0G03550 (NDAI_0G03550): hypothetical protein [K02212; EC 5.6.2.3]
* NDAI0I01980 (NDAI_0I01980): hypothetical protein [K02209; EC 5.6.2.3]
* NDAI0I02820 (NDAI_0I02820): hypothetical protein [K02542; EC 5.6.2.3]
* NDAI0C05450 (NDAI_0C05450): hypothetical protein [K02210; EC 5.6.2.3]
* NDAI0G04740 (NDAI_0G04740): hypothetical protein [K12414]
* NDAI0A06470 (NDAI_0A06470): hypothetical protein [K02214; EC 2.7.11.1]
* NDAI0A05540 (NDAI_0A05540): hypothetical protein [K02309]
* NDAI0A07550 (NDAI_0A07550): hypothetical protein [K02309]
* NDAI0B02580 (NDAI_0B02580): hypothetical protein [K06628]
* NDAI0B01280 (NDAI_0B01280): hypothetical protein [K12412]
* NDAI0C00510 (NDAI_0C00510): hypothetical protein [K12412]
* NDAI0C00850 (NDAI_0C00850): hypothetical protein [K12411]
* NDAI0F00370 (NDAI_0F00370): hypothetical protein [K12413]
* NDAI0B02900 (NDAI_0B02900): hypothetical protein [K04371; EC 2.7.11.24]
* NDAI0D04050 (NDAI_0D04050): hypothetical protein [K04371; EC 2.7.11.24]
* NDAI0B00160 (NDAI_0B00160): hypothetical protein [K06652]
* NDAI0F03300 (NDAI_0F03300): hypothetical protein [K03348]
* NDAI0G02600 (NDAI_0G02600): hypothetical protein [K03349]
* NDAI0E04040 (NDAI_0E04040): hypothetical protein [K03350]
* NDAI0J01270 (NDAI_0J01270): hypothetical protein [K03351]
* NDAI0E01100 (NDAI_0E01100): hypothetical protein [K03352]
* NDAI0C00160 (NDAI_0C00160): hypothetical protein [K03353]
* NDAI0C03350 (NDAI_0C03350): hypothetical protein [K03355]
* NDAI0B02570 (NDAI_0B02570): hypothetical protein [K03356]
* NDAI0I03220 (NDAI_0I03220): hypothetical protein [K03357]
* NDAI0A06520 (NDAI_0A06520): hypothetical protein [K03358]
* NDAI0H00890 (NDAI_0H00890): hypothetical protein [K12416]
* NDAI0I01520 (NDAI_0I01520): hypothetical protein [K03363]
* NDAI0C04420 (NDAI_0C04420): hypothetical protein [K03094]
* NDAI0A02230 (NDAI_0A02230): hypothetical protein [K03347]
* NDAI0G03860 (NDAI_0G03860): hypothetical protein [K03868; EC 2.3.2.32]
* NDAI0D00560 (NDAI_0D00560): hypothetical protein [K03360]
* NDAI0G03310 (NDAI_0G03310): hypothetical protein [K03361]
* NDAI0A06050 (NDAI_0A06050): hypothetical protein [K06656]
* NDAI0A02270 (NDAI_0A02270): hypothetical protein [K06657]
* NDAI0A03030 (NDAI_0A03030): hypothetical protein [K06657]
* NDAI0E03170 (NDAI_0E03170): hypothetical protein [K06655; EC 2.7.11.22]
* NDAI0D02550 (NDAI_0D02550): hypothetical protein [K06653]
* NDAI0B03290 (NDAI_0B03290): hypothetical protein [K02646]
* NDAI0A02000 (NDAI_0A02000): hypothetical protein [K06659]
* NDAI0D00650 (NDAI_0D00650): hypothetical protein [K06659]
* NDAI0A06620 (NDAI_0A06620): hypothetical protein [K08866; EC 2.7.12.1]
* NDAI0I01220 (NDAI_0I01220): hypothetical protein [K06679]
* NDAI0C02330 (NDAI_0C02330): hypothetical protein [K02537]
* NDAI0D02140 (NDAI_0D02140): hypothetical protein [K02178; EC 2.7.11.1]
* NDAI0F00920 (NDAI_0F00920): hypothetical protein [K02180]
* NDAI0G01060 (NDAI_0G01060): hypothetical protein [K02307]
* NDAI0B04700 (NDAI_0B04700): hypothetical protein [K02216; EC 2.7.11.1]
* NDAI0J01350 (NDAI_0J01350): hypothetical protein [K02627]
* NDAI0G01210 (NDAI_0G01210): hypothetical protein [K02365; EC 3.4.22.49]
* NDAI0C05880 (NDAI_0C05880): hypothetical protein [K12575]
* NDAI0B01910 (NDAI_0B01910): hypothetical protein [K04354]
* NDAI0B02680 (NDAI_0B02680): hypothetical protein [K04354]
* NDAI0A02190 (NDAI_0A02190): hypothetical protein [K04382; EC 3.1.3.16]
* NDAI0A02950 (NDAI_0A02950): hypothetical protein [K04382; EC 3.1.3.16]
* NDAI0H02460 (NDAI_0H02460): hypothetical protein [K03456]
* NDAI0J01380 (NDAI_0J01380): hypothetical protein [K12577]
* NDAI0G05620 (NDAI_0G05620): hypothetical protein [K06687]
* NDAI0C02680 (NDAI_0C02680): hypothetical protein [K06660; EC 2.7.11.21]
* NDAI0B01180 (NDAI_0B01180): hypothetical protein [K02181]
* NDAI0G04670 (NDAI_0G04670): hypothetical protein [K02179]
* NDAI0H02550 (NDAI_0H02550): hypothetical protein [K06681]
* NDAI0D03040 (NDAI_0D03040): hypothetical protein [K06682]
* NDAI0G03030 (NDAI_0G03030): hypothetical protein [K06683; EC 2.7.11.1]
* NDAI0A04760 (NDAI_0A04760): hypothetical protein [K06684; EC 2.7.11.-]
* NDAI0G01280 (NDAI_0G01280): hypothetical protein [K06684; EC 2.7.11.-]
* NDAI0B03650 (NDAI_0B03650): hypothetical protein [K06685]
* NDAI0B04610 (NDAI_0B04610): hypothetical protein [K06639; EC 3.1.3.16, 3.1.3.48]
* NDAI0G05910 (NDAI_0G05910): hypothetical protein [K06639; EC 3.1.3.16, 3.1.3.48]
* NDAI0J01850 (NDAI_0J01850): hypothetical protein [K03364]
* NDAI0A04660 (NDAI_0A04660): hypothetical protein [K23469]
* NDAI0G01110 (NDAI_0G01110): hypothetical protein [K23469]
* NDAI0B01350 (NDAI_0B01350): hypothetical protein [K02555; EC 3.1.3.48]
* NDAI0G03150 (NDAI_0G03150): hypothetical protein [K06667; EC 2.7.11.22]
* NDAI0A06600 (NDAI_0A06600): hypothetical protein [K02219]
* NDAI0B00400 (NDAI_0B00400): hypothetical protein [K03114; EC 2.7.11.1]
* NDAI0A02610 (NDAI_0A02610): hypothetical protein [K10259]
* NDAI0D02750 (NDAI_0D02750): hypothetical protein [K02515; EC 2.7.11.-]
* NDAI0A06610 (NDAI_0A06610): hypothetical protein [K02516; EC 2.1.1.320]
* NDAI0A00660 (NDAI_0A00660): hypothetical protein [K06668; EC 2.7.11.-]
* NDAI0I01860 (NDAI_0I01860): hypothetical protein [K02544]
* NDAI0F01710 (NDAI_0F01710): hypothetical protein [K06663]
* NDAI0A08830 (NDAI_0A08830): hypothetical protein [K02830; EC 3.1.11.2]
* NDAI0B02290 (NDAI_0B02290): hypothetical protein [K06662]
* NDAI0A06590 (NDAI_0A06590): hypothetical protein [K02543]
* NDAI0F04310 (NDAI_0F04310): hypothetical protein [K12578]
* NDAI0C04870 (NDAI_0C04870): hypothetical protein [K06661]
* NDAI0A00140 (NDAI_0A00140): hypothetical protein [K11272]
* NDAI0E02110 (NDAI_0E02110): hypothetical protein [K02831; EC 2.7.11.-]
* NDAI0B03190 (NDAI_0B03190): hypothetical protein [K06641; EC 2.7.11.1]
* NDAI0G04240 (NDAI_0G04240): hypothetical protein [K09173]
* NDAI0A05100 (NDAI_0A05100): hypothetical protein [K06665]
* NDAI0K02350 (NDAI_0K02350): hypothetical protein [K06666]
* NDAI0G03320 (NDAI_0G03320): hypothetical protein [K06636]
* NDAI0G05630 (NDAI_0G05630): hypothetical protein [K06669]
* NDAI0A08210 (NDAI_0A08210): hypothetical protein [K06670]
* NDAI0G01970 (NDAI_0G01970): hypothetical protein [K06671]
* NDAI0A01120 (NDAI_0A01120): hypothetical protein [K06672]
* NDAI0E03370 (NDAI_0E03370): hypothetical protein [K06673]
* NDAI0G02070 (NDAI_0G02070): hypothetical protein [K06674]
* NDAI0B01970 (NDAI_0B01970): hypothetical protein [K06675]
* NDAI0E03970 (NDAI_0E03970): hypothetical protein [K06676]
* NDAI0I02230 (NDAI_0I02230): hypothetical protein [K06677]
* NDAI0C04400 (NDAI_0C04400): hypothetical protein [K06678]
